Carbohydrate-active enzymes of one genome, by CAZy family (locus or protein name [GenBank protein]).
Glycoside Hydrolases (GH) in 43 proteins; GlycosylTransferases (GT) in 51 proteins; Carbohydrate Esterases (CE) in 21 proteins; Carbohydrate-Binding Modules (CBM) in 7 proteins

GH1 (1): NQ423_24925 [UUS24314.1]
GH3 (3): NQ423_12470 [UUS28216.1]; NQ423_01785 [UUS26253.1]; NQ423_24935 [UUS24316.1]
GH4 (2): NQ423_02525 [UUS26387.1]; NQ423_02465 [UUS26376.1]
GH5 (2): NQ423_32090 [UUS25637.1]; NQ423_28470 [UUS24975.1]
GH6 (1): NQ423_32725 [UUS25758.1]
GH13 (5): NQ423_17480 [UUS22962.1]; NQ423_31590 (TreS) [UUS25547.1]; NQ423_23825 [UUS24110.1]; NQ423_22770 [UUS23924.1]; NQ423_15575 (TreY) [UUS28782.1]
GH15 (1): NQ423_22015 [UUS23792.1]
GH16 (2): NQ423_03170 [UUS26509.1]; NQ423_25895 [UUS24501.1]
GH38 (1): NQ423_06705 [UUS27159.1]
GH57 (1): NQ423_11455 [UUS28024.1]
GH63 (1): NQ423_33505 [UUS25900.1]
GH65 (2): NQ423_07915 [UUS29025.1]; NQ423_19275 [UUS23285.1]
GH76 (1): NQ423_03630 [UUS26590.1]
GH77 (1): NQ423_17935 (MalQ) [UUS23046.1]
GH130 (1): NQ423_05940 [UUS27016.1]
GH176 (1): NQ423_27320 [UUS24768.1]
GH178 (1): NQ423_31425 (fragment) [UUS25515.1]
GH183 (5): NQ423_21240 [UUS23645.1]; NQ423_10290 [UUS29058.1]; NQ423_21225 [UUS23642.1]; NQ423_21185 [UUS23635.1]; NQ423_30340 [UUS29285.1]
GHnc (7): NQ423_24570 [UUS29232.1]; NQ423_33040 [UUS29316.1]; NQ423_22510 [UUS29203.1]; NQ423_27610 [UUS24822.1]; NQ423_26235 [UUS24560.1]; NQ423_26345 [UUS24578.1]; NQ423_23070 (fragment) [UUS23973.1]
GT1 (9): NQ423_11410 [UUS28016.1]; NQ423_13175 [UUS28340.1]; NQ423_01945 [UUS26279.1]; NQ423_01910 [UUS26275.1]; NQ423_01930 [UUS26277.1]; NQ423_03580 [UUS29374.1]; NQ423_22645 [UUS23905.1]; NQ423_22995 [UUS29213.1]; NQ423_25830 [UUS24488.1]
GT2 (11): NQ423_18810 [UUS23201.1]; NQ423_04875 [UUS26817.1]; NQ423_28880 [UUS25052.1]; NQ423_30880 [UUS25413.1]; NQ423_28890 [UUS25054.1]; NQ423_02345 [UUS26352.1]; NQ423_31055 [UUS25444.1]; NQ423_24175 [UUS24174.1]; NQ423_22955 [UUS23955.1]; NQ423_07035 (MftF) [UUS27217.1]; NQ423_08935 [UUS29040.1]
GT4 (12): NQ423_27325 [UUS24769.1]; NQ423_01535 [UUS26208.1]; NQ423_05930 [UUS27014.1]; NQ423_02775 [UUS29360.1]; NQ423_24635 (GlgA) [UUS24258.1]; NQ423_04570 (MshA) [UUS26766.1]; NQ423_31435 [UUS25517.1]; NQ423_20695 (PimB) [UUS23545.1]; NQ423_05450 [UUS26925.1]; NQ423_28830 [UUS25042.1]; NQ423_28895 [UUS25055.1]; NQ423_14360 (PimA) [UUS28548.1]
GT20 (1): NQ423_28540 [UUS24987.1]
GT28 (1): NQ423_20560 (MurG) [UUS23520.1]
GT35 (1): NQ423_23820 [UUS24109.1]
GT39 (1): NQ423_26385 [UUS24586.1]
GT51 (3): NQ423_30070 (Pona2) [UUS25270.1]; NQ423_21330 (Pona2) [UUS23662.1]; NQ423_33450 [UUS29320.1]
GT53 (3): NQ423_30985 [UUS25433.1]; NQ423_30990 [UUS29292.1]; NQ423_30980 [UUS25432.1]
GT81 (1): NQ423_24655 [UUS29233.1]
GT85 (1): NQ423_30975 [UUS25431.1]
GT87 (2): NQ423_20660 [UUS23538.1]; NQ423_24965 (fragment) [UUS24322.1]
GT89 (1): NQ423_31040 [UUS29294.1]
GT119 (1): NQ423_00155 [UUS25954.1]
GTnc (3): NQ423_28980 [UUS25070.1]; NQ423_05375 [UUS26912.1]; NQ423_28815 [UUS25040.1]
CE1 (6): NQ423_17500 [UUS22966.1]; NQ423_31035 [UUS29293.1]; NQ423_31030 [UUS25441.1]; NQ423_10155 [UUS27786.1]; NQ423_31025 [UUS25440.1]; NQ423_31905 [UUS29302.1]
CE4 (2): NQ423_27755 (PuuE) [UUS24848.1]; NQ423_24350 [UUS24205.1]
CE5 (10): NQ423_30825 [UUS25403.1]; NQ423_28475 [UUS24976.1]; NQ423_07535 [UUS29021.1]; NQ423_00955 [UUS26100.1]; NQ423_21695 [UUS23731.1]; NQ423_12075 [UUS28140.1]; NQ423_05820 [UUS29005.1]; NQ423_07540 [UUS29022.1]; NQ423_10235 [UUS27800.1]; NQ423_07530 [UUS27311.1]
CE9 (1): NQ423_10355 (NagA) [UUS27819.1]
CE14 (2): NQ423_24870 (MshB) [UUS24303.1]; NQ423_25505 (McA) [UUS24426.1]
CBM48+GH13 (4): NQ423_15580 (GlgX) [UUS29112.1]; NQ423_15570 (TreZ) [UUS28781.1]; NQ423_31550 (GlgX) [UUS25540.1]; NQ423_23830 (GlgB) [UUS24111.1]
CBM50 (2): NQ423_17880 [UUS23035.1]; NQ423_16085 [UUS28869.1]
CBM50+CBM50 (1): NQ423_16825 [UUS22845.1]

The entry described above is Mycolicibacterium smegmatis LMN.